Organism: Domibacillus iocasae. Proteins placed by automatic annotation (unreviewed entries).

Member: glucose-1-phosphate adenylyltransferase (EC 2.7.7.27). Genes: glgC (BA724_07195, A0A1E7DLW1), glgC (BA724_14655, A0A1E7DTQ4)
  alpha-D-glucose 1-phosphate + ATP + H(+) = ADP-alpha-D-glucose + diphosphate [RHEA:12120]
Member: starch synthase (EC 2.4.1.21). Genes: glgA (BA724_07205, A0A1E7DN12)
  [(1->4)-alpha-D-glucosyl](n) + ADP-alpha-D-glucose = [(1->4)-alpha-D-glucosyl](n+1) + ADP + H(+) [RHEA:18189]
Other members. Genes: glgB (BA724_07190, A0A1E7DM37)

Pathway: glycogen biosynthesis (glycan biosynthesis) in Domibacillus iocasae.
